A KEGG organism pathway
Organism: Emticicia oligotrophica (Prokaryotes > Bacteria > Bacteroidota > Emticicia)
Derived from the reference map by orthology, which does not show that the pathway is active here.
Only part of this genome's gene assignments is listed here.

## Interactions and regulation (reference wiring, genes placed by orthology)
- Lipopolysaccharide is linked to Emtol_3954 [wzt] (relation type not given).
- Lipopolysaccharide is linked to the complex of Emtol_0931 [lptB] + Emtol_4180 [lptF] (relation type not given).
- Phospholipid is linked to Emtol_1562 [mlaF] (relation type not given).
- AI-2/D-Ribose/D-Xylose is linked to Emtol_0602 [rbsA] (relation type not given).

## Genes
- Emtol_1562: ABC transporter related protein [K02065]
- Emtol_0931: ABC transporter related protein [K06861; EC 7.5.2.5]
- Emtol_4180: permease YjgP/YjgQ family protein [K07091]
- Emtol_3954: ABC transporter related protein [K09691; EC 7.5.2.14]
- Emtol_3965: protein of unknown function DUF214 [K09811]
- Emtol_0602: ABC transporter related protein [K10441; EC 7.5.2.7]
- Emtol_1333: ABC transporter related protein [K11085; EC 7.5.2.6]
- Emtol_0809: ABC transporter related protein [K18890]

Name of this pathway: ABC transporters - Emticicia oligotrophica
KEGG pathway eol02010
Class: Environmental Information Processing > Membrane transport
